Glycine biosynthesis in Mesorhizobium tianshanense

Class: Amino-acid biosynthesis. Proteins placed by automatic annotation (unreviewed entries).

Sub-pathway: glycine from L-serine
Step 1 of 1: glycine hydroxymethyltransferase (EC 2.1.2.1). Genes: glyA (IQ26_06585, A0A562MSE5), glyA (IQ26_04864, A0A562NDB7)
  (6R)-5,10-methylene-5,6,7,8-tetrahydrofolate + glycine + H2O = (6S)-5,6,7,8-tetrahydrofolate + L-serine [RHEA:15481]
